Isopentenyl diphosphate biosynthesis via DXP pathway in Janibacter indicus

Class: Isoprenoid biosynthesis. Proteins placed by automatic annotation (unreviewed entries).

Sub-pathway: isopentenyl diphosphate from 1-deoxy-D-xylulose 5-phosphate
Step 1 of 6: 1-deoxy-D-xylulose-5-phosphate reductoisomerase (EC 1.1.1.267). Genes: dxr (ASJ30_05200, A0A1L3MFA4)
  2-C-methyl-D-erythritol 4-phosphate + NADP(+) = 1-deoxy-D-xylulose 5-phosphate + NADPH + H(+) [RHEA:13717]
Step 2 of 6: 2-C-methyl-D-erythritol 4-phosphate cytidylyltransferase (EC 2.7.7.60). Genes: ispD (ASJ30_01595, A0A1L3MDA0)
  2-C-methyl-D-erythritol 4-phosphate + CTP + H(+) = 4-CDP-2-C-methyl-D-erythritol + diphosphate [RHEA:13429]
Step 3 of 6: 4-(cytidine 5'-diphospho)-2-C-methyl-D-erythritol kinase (EC 2.7.1.148). Genes: ispE (ASJ30_12360, A0A1L3MIJ9)
  4-CDP-2-C-methyl-D-erythritol + ATP = 4-CDP-2-C-methyl-D-erythritol 2-phosphate + ADP + H(+) [RHEA:18437]
Step 4 of 6: 2-C-methyl-D-erythritol 2,4-cyclodiphosphate synthase (EC 4.6.1.12). Genes: ispF (ASJ30_01605, A0A1L3MDG3)
  4-CDP-2-C-methyl-D-erythritol 2-phosphate = 2-C-methyl-D-erythritol 2,4-cyclic diphosphate + CMP [RHEA:23864]
Step 5 of 6: (E)-4-hydroxy-3-methylbut-2-enyl-diphosphate synthase (flavodoxin) (EC 1.17.7.3). Genes: ispG (ASJ30_05210, A0A1L3MFA3)
  (2E)-4-hydroxy-3-methylbut-2-enyl diphosphate + oxidized [flavodoxin] + H2O + 2 H(+) = 2-C-methyl-D-erythritol 2,4-cyclic diphosphate + reduced [flavodoxin] [RHEA:43604]
Step 6 of 6: 4-hydroxy-3-methylbut-2-enyl diphosphate reductase (EC 1.17.7.4). Genes: ispH (ASJ30_03090, A0A1L3ME54)
  isopentenyl diphosphate + 2 oxidized [2Fe-2S]-[ferredoxin] + H2O = (2E)-4-hydroxy-3-methylbut-2-enyl diphosphate + 2 reduced [2Fe-2S]-[ferredoxin] + 2 H(+) [RHEA:24488]
  dimethylallyl diphosphate + 2 oxidized [2Fe-2S]-[ferredoxin] + H2O = (2E)-4-hydroxy-3-methylbut-2-enyl diphosphate + 2 reduced [2Fe-2S]-[ferredoxin] + 2 H(+) [RHEA:24825]
